Organism: Leucothrix pacifica. Proteins placed by automatic annotation (unreviewed entries).

Sub-pathway: L-cysteine from L-serine
Step 1 of 2: serine O-acetyltransferase (EC 2.3.1.30). Genes: cysE (DKW60_13265, A0A317CDD5)
  L-serine + acetyl-CoA = O-acetyl-L-serine + CoA [RHEA:24560]
Step 2 of 2: cysteine synthase (EC 2.5.1.47). Genes: DKW60_10130 (A0A317CHU9), cysK (DKW60_08435, A0A317CPL1)
  O-acetyl-L-serine + hydrogen sulfide = L-cysteine + acetate [RHEA:14829]

Pathway: L-cysteine biosynthesis (amino-acid biosynthesis) in Leucothrix pacifica.
